PHAs Metabolism in Bacillus lentus NBRC 16444
Subsystem of EMBL GEMs Bacillus lentus NBRC 16444, a genome-scale metabolic model of Bacillus lentus NBRC 16444. It holds 4 reactions and 1 gene.
The model file names no subsystems; reactions are grouped by the subsystem or pathway that their identifiers have in BiGG, VMH, KEGG or MetaCyc, so a group may be only a fragment of its pathway.

reaction | equation | compartment | EC | gene rule | PMID
3HAACOAT140: 3 Hydroxyacyl ACPCoA Transacylase | (R)-3-Hydroxytetradecanoyl-[acyl-carrier protein] + CoA ⇌ Acyl carrier protein + (R)-3-hydroxytetradecanoyl-coa | cytosol | - | - | -
3HAACOAT80: 3 Hydroxyacyl ACPCoA Transacylase | (R)-3-Hydroxyoctanoyl-[acyl-carrier protein] + CoA ⇌ Acyl carrier protein + (R)-Hydroxyoctanoyl-CoA | cytosol | - | - | -
RHACOAR80: 3R  3 Hydroxyacyl CoANADP oxidoreductase | 3-Oxooctanoyl-CoA + H+ + NADPH ⇌ NADP+ + (R)-Hydroxyoctanoyl-CoA | cytosol | 1.1.1.36 | WP_066141021.1 | -
RHACOAR140: 3R  3 Hydroxyacyl CoANADP oxidoreductase | 3-Oxotetradecanoyl-CoA + H+ + NADPH ⇌ NADP+ + (R)-3-hydroxytetradecanoyl-coa | cytosol | 1.1.1.36 | WP_066141021.1 | -